Valine, leucine and isoleucine degradation in Amphritea japonica ATCC BAA 1530 JAMM 1866
Subsystem of EMBL GEMs Amphritea japonica ATCC BAA 1530 JAMM 1866, a genome-scale metabolic model of Amphritea japonica ATCC BAA 1530 JAMM 1866. It holds 5 reactions and 3 genes.
The model file names no subsystems; reactions are grouped by the subsystem or pathway that their identifiers have in BiGG, VMH, KEGG or MetaCyc, so a group may be only a fragment of its pathway.

- H2O + 2-Methylprop-2-enoyl-CoA => (S)-3-Hydroxyisobutyryl-CoA in the cytosol. 3-hydroxyacyl-CoA dehydratase (3-hydroxyisobutyryl-CoA) (mitochondria) (EC 4.2.1.17), no gene assigned.
- H2O + Trans-2-Methylbut-2-enoyl-CoA <=> (S)-3-Hydroxy-2-methylbutyryl-CoA in the cytosol. 2 Methylprop 2 enoyl CoA  2 Methylbut 2 enoyl CoA (EC 4.2.1.17), encoded by WP_019620617.1 or WP_019621051.1.
- NAD+ + (S)-3-Hydroxy-2-methylbutyryl-CoA <=> H+ + NADH + 2-Methyl-3-acetoacetyl-CoA in the cytosol. 3 hydroxyacyl CoA dehydrogenase  2 Methylacetoacetyl CoA (EC 1.1.1.35), no gene assigned.
- CoA + 2-Methyl-3-acetoacetyl-CoA => Acetyl-CoA + Propanoyl-CoA in the cytosol. 2-Methylacetyl-CoA thiolase (EC 2.3.1.9), encoded by WP_019623134.1.
- (S)-3-Methyl-2-oxopentanoate + CoA + NAD+ => CO2 + NADH + 2-Methylbutanoyl-CoA in the cytosol. 2-oxoisovalerate dehydrogenase (acylating; 3-methyl-2-oxopentanoate) (EC 1.2.1.25), no gene assigned.

Genes: WP_019620617.1, WP_019621051.1, WP_019623134.1